EMBL GEMs Caloramator mitchellensis VF08: Pyrimidine metabolism
Organism: Caloramator mitchellensis VF08
4 reactions and 4 genes.
The model file names no subsystems; reactions are grouped by the subsystem or pathway that their identifiers have in BiGG, VMH, KEGG or MetaCyc, so a group may be only a fragment of its pathway.

1. DCMP deaminase (DCMPDA), EC 3.5.4.12
   DCMP + H+ + H2O <-> DUMP + Ammonium  (cytosol)
   Genes: WP_057976864.1

2. Pyrimidine-nucleoside phosphorylase (cytosine) (PYNP1), EC 2.4.2.2
   Cytosine + Alpha-D-Ribose 1-phosphate -> Cytidine + Phosphate  (cytosol)
   Genes: WP_057978330.1

3. ITP:cytidine 5'-phosphotransferase (ITCY), EC 2.7.1.48
   Cytidine + ITP -> CMP + H+ + IDP  (cytosol)
   Genes: WP_057978422.1

4. Uridine kinase (ITP:Uridine) (URIK3), EC 2.7.1.48
   ITP + Uridine -> H+ + IDP + UMP  (cytosol)
   Genes: WP_057976085.1 or WP_057978422.1

Genes: WP_057976864.1, WP_057978422.1, WP_057978330.1, WP_057976085.1